Myo-inositol biosynthesis in Sporisorium scitamineum

Class: Polyol metabolism. Proteins placed by automatic annotation (unreviewed entries).

Sub-pathway: myo-inositol from D-glucose 6-phosphate
Step 1 of 2: inositol-3-phosphate synthase (EC 5.5.1.4). Genes: SSCI56780.1 (A0A0F7S0A3)
  D-glucose 6-phosphate = 1D-myo-inositol 3-phosphate [RHEA:10716]
Step 2 of 2: inositol-phosphate phosphatase (EC 3.1.3.25). Genes: SSCI71720.1 (A0A0F7S302)
  a myo-inositol phosphate + H2O = myo-inositol + phosphate [RHEA:24056]
